Organism: Bacillus thermotolerans. Proteins placed by automatic annotation (unreviewed entries).

Sub-pathway: L-valine from pyruvate
Step 1 of 4: acetolactate synthase (EC 2.2.1.6). Genes: QY95_01465 (A0A0F5HQK2), QY95_01466 (A0A0F5HRK4)
  2 pyruvate + H(+) = (2S)-2-acetolactate + CO2 [RHEA:25249]
Step 2 of 4: ketol-acid reductoisomerase (NADP(+)) (EC 1.1.1.86); ketol-acid reductoisomerase [NAD(P)(+)] (EC 1.1.1.383). Genes: ilvC (QY95_01464, A0A0F5I460)
  (2R)-2,3-dihydroxy-3-methylbutanoate + NADP(+) = (2S)-2-acetolactate + NADPH + H(+) [RHEA:22068]
  (2R,3R)-2,3-dihydroxy-3-methylpentanoate + NADP(+) = (S)-2-ethyl-2-hydroxy-3-oxobutanoate + NADPH + H(+) [RHEA:13493]
Step 3 of 4: dihydroxy-acid dehydratase (EC 4.2.1.9). Genes: ilvD (QY95_01467, A0A0F5HQP9)
  (2R)-2,3-dihydroxy-3-methylbutanoate = 3-methyl-2-oxobutanoate + H2O [RHEA:24809]
  (2R,3R)-2,3-dihydroxy-3-methylpentanoate = (S)-3-methyl-2-oxopentanoate + H2O [RHEA:27694]
Step 4 of 4: branched-chain-amino-acid transaminase (EC 2.6.1.42). Genes: QY95_02938 (A0A0F5HU02)
  L-isoleucine + 2-oxoglutarate = (S)-3-methyl-2-oxopentanoate + L-glutamate [RHEA:24801]
  L-valine + 2-oxoglutarate = 3-methyl-2-oxobutanoate + L-glutamate [RHEA:24813]
  L-leucine + 2-oxoglutarate = 4-methyl-2-oxopentanoate + L-glutamate [RHEA:18321]

Pathway: L-valine biosynthesis (amino-acid biosynthesis) in Bacillus thermotolerans.
